Molybdopterin biosynthesis in Toxoplasma gondii

Class: Cofactor biosynthesis. Proteins placed by automatic annotation (unreviewed entries).

Member: GTP 3',8-cyclase (EC 4.1.99.22). Genes: TGRH88_025000 (A0A7J6K8E7)
  GTP + AH2 + S-adenosyl-L-methionine = (8S)-3',8-cyclo-7,8-dihydroguanosine 5'-triphosphate + 5'-deoxyadenosine + L-methionine + A + H(+) [RHEA:49576]
Other members. Genes: TGRH88_030230 (A0A7J6K8E0)
